Organism: Larkinella knui. Proteins placed by automatic annotation (unreviewed entries).

Sub-pathway: (S)-tetrahydrodipicolinate from L-aspartate
Step 1 of 4: aspartate kinase (EC 2.7.2.4). Genes: EHT87_18885 (A0A3P1CFY4), EHT87_19615 (A0A3P1CGC9)
  L-aspartate + ATP = 4-phospho-L-aspartate + ADP [RHEA:23776]
Step 1 of 4: aspartate kinase (EC 2.7.2.4); homoserine dehydrogenase (EC 1.1.1.3). Genes: EHT87_17205 (A0A3P1CL94)
  L-aspartate + ATP = 4-phospho-L-aspartate + ADP [RHEA:23776]
  L-homoserine + NAD(+) = L-aspartate 4-semialdehyde + NADH + H(+) [RHEA:15757]
  L-homoserine + NADP(+) = L-aspartate 4-semialdehyde + NADPH + H(+) [RHEA:15761]
Step 2 of 4: aspartate-semialdehyde dehydrogenase (EC 1.2.1.11). Genes: asd (EHT87_27275, A0A3P1CC89)
  L-aspartate 4-semialdehyde + phosphate + NADP(+) = 4-phospho-L-aspartate + NADPH + H(+) [RHEA:24284]
Step 3 of 4: 4-hydroxy-tetrahydrodipicolinate synthase (EC 4.3.3.7). Genes: dapA (EHT87_05275, A0A3P1CXV2)
  L-aspartate 4-semialdehyde + pyruvate = (2S,4S)-4-hydroxy-2,3,4,5-tetrahydrodipicolinate + H2O + H(+) [RHEA:34171]
Step 4 of 4: 4-hydroxy-tetrahydrodipicolinate reductase (EC 1.17.1.8). Genes: dapB (EHT87_04815, A0A3P1CW15)
  (S)-2,3,4,5-tetrahydrodipicolinate + NADP(+) + H2O = (2S,4S)-4-hydroxy-2,3,4,5-tetrahydrodipicolinate + NADPH + H(+) [RHEA:35331]
  (S)-2,3,4,5-tetrahydrodipicolinate + NAD(+) + H2O = (2S,4S)-4-hydroxy-2,3,4,5-tetrahydrodipicolinate + NADH + H(+) [RHEA:35323]

Sub-pathway: DL-2,6-diaminopimelate from LL-2,6-diaminopimelate
Step 1 of 1: diaminopimelate epimerase (EC 5.1.1.7). Genes: dapF (EHT87_02035, A0A3P1CYS9)
  (2S,6S)-2,6-diaminopimelate = meso-2,6-diaminopimelate [RHEA:15393]

Sub-pathway: L-lysine from DL-2,6-diaminopimelate
Step 1 of 1: diaminopimelate decarboxylase (EC 4.1.1.20). Genes: lysA (EHT87_03885, A0A3P1CVU6)
  meso-2,6-diaminopimelate + H(+) = L-lysine + CO2 [RHEA:15101]

Pathway: L-lysine biosynthesis via DAP pathway (amino-acid biosynthesis) in Larkinella knui.
